Carbohydrates and related molecules in Streptomyces ossamyceticus NRRL B 3822
Subsystem of EMBL GEMs Streptomyces ossamyceticus NRRL B 3822, a genome-scale metabolic model of Streptomyces ossamyceticus NRRL B 3822. It holds 15 reactions and 11 genes.
The model file names no subsystems; reactions are grouped by the subsystem or pathway that their identifiers have in BiGG, VMH, KEGG or MetaCyc, so a group may be only a fragment of its pathway.

1. Alpha amylase, EC 3.2.1.1
   Starch => Dextrin  (extracellular space)
   Genes: WP_055521772.1

2. Aldehyde dehydrogenase  propanal  NAD
   H2O + NAD+ + Propanal => 2 H+ + NADH + Propionate (n-C3:0)  (cytosol)
   Genes: WP_055520968.1 or WP_055522271.1

3. Aldehyde dehydrogenase  aminoacetaldehyde  NAD
   H2O + NAD+ + Aminoacetaldehyde => Glycine + H+ + NADH  (cytosol)
   Genes: WP_055520968.1 or WP_055522271.1

4. Aldehyde dehydrogenase  hexanal  NAD, EC 1.2.1.3, 1.2.1.36, 1.2.1.48
   H2O + NAD+ + Hexanal => 2 H+ + Hexanoate (n-C6:0) + NADH  (cytosol)
   Genes: WP_055520968.1 or WP_055522271.1

5. Arabinose reductase, EC 1.1.1.2, 1.1.1.21
   L-Arabinose + H+ + NADPH <=> NADP+ + L Arabinitol  (cytosol)
   Genes: WP_055513113.1

6. FORAMD, EC 3.5.1.49
   H2O + Formamide => Formate + Ammonium  (cytosol)
   Genes: WP_079058471.1

7. Glucarate dehydratase, EC 4.2.1.40
   D-Glucarate => H2O + 5 Dehydro 4 deoxy D glucarate  (cytosol)
   Genes: WP_055524040.1

8. 5 dehydro 4 deoxyglucarate aldolase, EC 4.1.2.20
   5 Dehydro 4 deoxy D glucarate => Pyruvate + 2 Hydroxy 3 oxopropanoate  (cytosol)

9. 2 hydroxy 3 oxopropionate reductase  NAD, EC 1.1.1, 1.1.1.60
   (R)-Glycerate + NAD+ <=> H+ + NADH + 2 Hydroxy 3 oxopropanoate  (cytosol)

10. Glyoxalate carboligase, EC 4.1.1.47
   2 Glyoxylate + H+ => CO2 + 2 Hydroxy 3 oxopropanoate  (cytosol)
   Genes: WP_055517835.1

11. Alpha N arabinofuranosidase
   3 H2O + Alpha L Arabinan => 3 L-Arabinose  (extracellular space)
   Genes: WP_055513963.1

12. Methyl cis aconitase
   2-Methylcitrate <=> Methylisocitrate  (cytosol)

13. B phosphoglucomutase, EC 5.4.2.6
   Beta D glucose 6 phosphate <=> Beta D Glucose 1 phosphate  (cytosol)

14. Salicin 6 phosphate glucohydrolase, EC 3.2.1.86
   H2O + Salicin 6-phosphate => D-Glucose 6-phosphate + 2 Hydroxymethyl phenol  (cytosol)
   Genes: WP_055516262.1 or WP_055522376.1

15. Tartrate decarboxylase, EC 4.1.1.73
   H+ + L-tartrate => CO2 + (R)-Glycerate  (cytosol)
   Genes: WP_055516975.1